A KEGG organism pathway
Organism: Legionella longbeachae (Prokaryotes > Bacteria > other Gammaproteobacteria > Legionella)
Projected from a reference pathway through KEGG orthologs, so not all of it need apply to this organism.

[Reaction sequence 1]
(1) Pyruvate + Thiamin diphosphate => 2-(alpha-Hydroxyethyl)thiamine diphosphate. Pyruvate + Thiamin diphosphate <=> 2-(alpha-Hydroxyethyl)thiamine diphosphate + CO2 (R00014, EC 1.2.4.1). Catalysed by pyruvate dehydrogenase E1 component: aceE (LLO_1761).
(2) 2-(alpha-Hydroxyethyl)thiamine diphosphate + Enzyme N6-(lipoyl)lysine <=> [Dihydrolipoyllysine-residue acetyltransferase] S-acetyldihydrolipoyllysine + Thiamin diphosphate (R03270, EC 1.2.4.1). Catalysed by pyruvate dehydrogenase E1 component: aceE.
(3) [Dihydrolipoyllysine-residue acetyltransferase] S-acetyldihydrolipoyllysine <=> Acetyl-CoA + Enzyme N6-(dihydrolipoyl)lysine. Acetyl-CoA + Enzyme N6-(dihydrolipoyl)lysine <=> CoA + [Dihydrolipoyllysine-residue acetyltransferase] S-acetyldihydrolipoyllysine (R02569, EC 2.3.1.12). Catalysed by pyruvate dehydrogenase E2 component (dihydrolipoyllysine-residue acetyltransferase): aceF (LLO_1760).
  Alternative to steps 1-3: Pyruvate => Acetyl-CoA. Pyruvate + CoA + NAD+ <=> Acetyl-CoA + CO2 + NADH + H+ (R00209, EC 1.2.1.104). Catalysed by pyruvate dehydrogenase E1 component: aceE; dihydrolipoyl dehydrogenase: lpd (LLO_1759); pyruvate dehydrogenase E2 component (dihydrolipoyllysine-residue acetyltransferase): aceF. Alternatively: 2 Reduced ferredoxin + Acetyl-CoA + CO2 + 2 H+ <=> 2 Oxidized ferredoxin + Pyruvate + CoA (R01196, EC 1.2.7.11). Catalysed by 2-oxoglutarate/2-oxoacid ferredoxin oxidoreductase subunit alpha: LLO_1949; 2-oxoglutarate/2-oxoacid ferredoxin oxidoreductase subunit beta: LLO_1948.
(4) Enzyme N6-(dihydrolipoyl)lysine <=> Enzyme N6-(lipoyl)lysine. Enzyme N6-(dihydrolipoyl)lysine + NAD+ <=> Enzyme N6-(lipoyl)lysine + NADH + H+ (R07618, EC 1.8.1.4). Catalysed by dihydrolipoyl dehydrogenase: lpd.

[Reaction sequence 2]
(1) Acetyl-CoA <=> Acetyl phosphate. Acetyl-CoA + Orthophosphate <=> CoA + Acetyl phosphate (R00230, EC 2.3.1.8). Catalysed by phosphate acetyltransferase: LLO_2361.
(2) Acetyl phosphate <=> Acetate. ATP + Acetate <=> ADP + Acetyl phosphate (R00315, EC 2.7.2.1). Catalysed by acetate kinase: ackA (LLO_2360).

[Reaction sequence 3]
(1) Phosphoenolpyruvate + CO2 => Oxaloacetate. Orthophosphate + Oxaloacetate <=> H2O + Phosphoenolpyruvate + CO2 (R00345, EC 4.1.1.31). Catalysed by phosphoenolpyruvate carboxylase: capP (LLO_2986).
(2) Oxaloacetate <=> (S)-Malate. (S)-Malate + NAD+ <=> Oxaloacetate + NADH + H+ (R00342, EC 1.1.1.37). Catalysed by malate dehydrogenase: mdh (LLO_2851).

[Further reactions]
  (S)-Malate <=> Pyruvate + CO2. (S)-Malate + NADP+ <=> Pyruvate + CO2 + NADPH + H+ (R00216, EC 1.1.1.40). Catalysed by malate dehydrogenase (oxaloacetate-decarboxylating)(NADP+): LLO_2561.
  Pyruvate <=> Phosphoenolpyruvate. ATP + Pyruvate + H2O <=> AMP + Phosphoenolpyruvate + Orthophosphate (R00199, EC 2.7.9.2). Catalysed by pyruvate, water dikinase: ppsA (LLO_2054).
  Phosphoenolpyruvate => Pyruvate. ATP + Pyruvate <=> ADP + Phosphoenolpyruvate (R00200, EC 2.7.1.40). Catalysed by pyruvate kinase: pykA (LLO_3264).
  Acetyl phosphate => Acetate. Acetyl phosphate + H2O <=> Acetate + Orthophosphate (R00317, EC 3.6.1.7). Catalysed by acylphosphatase: yccX (LLO_1028).
  Acetate <=> Acetyl adenylate. ATP + Acetate <=> Diphosphate + Acetyl adenylate (R00316, EC 6.2.1.1). Catalysed by acetyl-CoA synthetase: acsB (LLO_3273).
  Acetyl adenylate <=> Acetyl-CoA. Acetyl adenylate + CoA <=> AMP + Acetyl-CoA (R00236, EC 6.2.1.1). Catalysed by acetyl-CoA synthetase: acsB.
  Acetyl-CoA => Acetoacetyl-CoA. 2 Acetyl-CoA <=> CoA + Acetoacetyl-CoA (R00238, EC 2.3.1.9). Catalysed by acetyl-CoA C-acetyltransferase: atoB (LLO_1078), yfcY (LLO_1817).
  (S)-Malate <=> Pyruvate. (S)-Malate + NAD+ <=> Pyruvate + CO2 + NADH + H+ (R00214, EC 1.1.1.38). Catalysed by malate dehydrogenase (oxaloacetate-decarboxylating): sfcA (LLO_0429), LLO_0659, sfcA (LLO_1147).
  Pyruvate => Acetate. Pyruvate + Ubiquinone + H2O <=> Acetate + Ubiquinol + CO2 (R03145, EC 1.2.5.1). Catalysed by pyruvate dehydrogenase (quinone): poxB (LLO_1357).
  Acetyl-CoA => Malonyl-CoA. ATP + Acetyl-CoA + HCO3- <=> ADP + Orthophosphate + Malonyl-CoA (R00742, EC 6.4.1.2). Catalysed by acetyl-CoA carboxylase, biotin carboxylase subunit: accC (LLO_2725); acetyl-CoA carboxylase carboxyl transferase subunit alpha: accA (LLO_2068); acetyl-CoA carboxylase carboxyl transferase subunit beta: accD (LLO_2342); acetyl-CoA carboxylase biotin carboxyl carrier protein: accB (LLO_2724).
  Phosphoenolpyruvate => Pyruvate. Nucleoside triphosphate + Pyruvate <=> NDP + Phosphoenolpyruvate (R02320, EC 2.7.1.40). Catalysed by pyruvate kinase: pykA.
  (S)-Malate <=> Fumarate. (S)-Malate <=> Fumarate + H2O (R01082, EC 4.2.1.2). Catalysed by fumarate hydratase, class II: fumC (LLO_0080).
  Ethanol <=> Acetaldehyde. Ethanol + NADP+ <=> Acetaldehyde + NADPH + H+ (R00746, EC 1.1.1.2). Catalysed by alcohol dehydrogenase (NADP+): yahK (LLO_0585).
  Acetaldehyde <=> Acetate. Acetaldehyde + NAD+ + H2O <=> Acetate + NADH + H+ (R00710, EC 1.2.1.3). Catalysed by aldehyde dehydrogenase (NAD+): ywdH (LLO_2488).
  Ethanol <=> Acetaldehyde. Ethanol + NAD+ <=> Acetaldehyde + NADH + H+ (R00754, EC 1.1.1.1). Catalysed by S-(hydroxymethyl)glutathione dehydrogenase / alcohol dehydrogenase: frmA (LLO_2480); alcohol dehydrogenase, propanol-preferring: LLO_1570.
  (R)-S-Lactoylglutathione => (R)-Lactate. (R)-S-Lactoylglutathione + H2O <=> Glutathione + (R)-Lactate (R01736, EC 3.1.2.6). Catalysed by hydroxyacylglutathione hydrolase: gloB (LLO_1163).
  (R)-S-Lactoylglutathione <=> Methylglyoxal. (R)-S-Lactoylglutathione <=> Glutathione + Methylglyoxal (R02530, EC 4.4.1.5). Catalysed by lactoylglutathione lyase: LLO_3427.

[Compounds on the reference map, across all species]
Pyruvate; Acetyl-CoA; Acetate; Oxaloacetate; Succinate; Formate; Thiamin diphosphate; Phosphoenolpyruvate; Malonyl-CoA; Acetaldehyde; Fumarate; (S)-Malate; (S)-Lactate; Acetyl phosphate; (R)-Lactate; Acetoacetyl-CoA; (S)-Lactaldehyde; Ethanol; Methylglyoxal; (R)-Lactaldehyde; (R)-2-Hydroxybutane-1,2,4-tricarboxylate; (R)-2-Ethylmalate; alpha-Isopropylmalate; Acetylenedicarboxylate; (R)-S-Lactoylglutathione; 2-Hydroxyethylenedicarboxylate; 2-(alpha-Hydroxyethyl)thiamine diphosphate; Acetyl adenylate; 2-Propylmalate; Enzyme N6-(lipoyl)lysine; Enzyme N6-(dihydrolipoyl)lysine; [Dihydrolipoyllysine-residue acetyltransferase] S-acetyldihydrolipoyllysine

Name of this pathway: Pyruvate metabolism - Legionella longbeachae
KEGG pathway llo00620
Class: Metabolism > Carbohydrate metabolism

[Modules complete in this genome]
  Phosphate acetyltransferase-acetate kinase pathway, acetyl-CoA => acetate (M00579)
  CAM (Crassulacean acid metabolism), dark (M00168)
  Pyruvate oxidation, pyruvate => acetyl-CoA (M00307)

[Related pathways]
  Glycolysis / Gluconeogenesis; Citrate cycle (TCA cycle); Fatty acid biosynthesis; Alanine, aspartate and glutamate metabolism; Glycine, serine and threonine metabolism; Valine, leucine and isoleucine biosynthesis; Lysine biosynthesis; Glyoxylate and dicarboxylate metabolism; Propanoate metabolism; Butanoate metabolism; Nicotinate and nicotinamide metabolism
